Sp_092060_ukro targets
Spinacia oleracea, PlantRegMap

Method: promoter scan with the factor's binding motif, no further support

Genes with the motif in their promoter (463):
Sp_001491z49, Sp_001510_oaws, Sp_001650_rsri, Sp_003770_sckh, Sp_004360_gcja, Sp_004390_qhjo, Sp_004600_irnd, Sp_005530_yoyj, Sp_006840_pgte, Sp_007060_hrpc, Sp_008361z474, Sp_008730_qakq, Sp_011420_xkst, Sp_012220_rmio, Sp_012320_pqko, Sp_012520_wxgw, Sp_013080_enyf, Sp_013421z662, Sp_013540_ykta, Sp_013770_yeyr, Sp_013940_peni, Sp_014090_tids, Sp_014610_izcs, Sp_014661z702, Sp_014810_jwku,
Sp_015510_ozst, Sp_016370_gxgr, Sp_018620_wkyp, Sp_019820_smzt, Sp_019970_nesm, Sp_020730_snwn, Sp_021340_itnu, Sp_022900_gihj, Sp_024750_ticn, Sp_024990_omrn, Sp_026140_aohg, Sp_026671z1023, Sp_026751z1028, Sp_027370_yznu, Sp_028480_oaxd, Sp_028920_sxkc, Sp_029160_arfo, Sp_030210_ypuf, Sp_030510_hsxt, Sp_030960_nrqm, Sp_031180_geys, Sp_031271z1156, Sp_031440_awod, Sp_031721z1167, Sp_032380_xjyi,
Sp_032640_gorq, Sp_033070_iujf, Sp_033110_oanj, Sp_033410_tdme, Sp_033570_ifye, Sp_034690_pmoi, Sp_035500_jria, Sp_036610_wmrn, Sp_036630_asdp, Sp_037750_gnht, Sp_037830_teft, Sp_038450_kxoo, Sp_039180_qdzg, Sp_039840_utkd, Sp_040100_prfj, Sp_040550_seaa, Sp_040910_rhaa, Sp_041230_wqzy, Sp_042290_ugjt, Sp_042420_pnqd, Sp_043010_ajko, Sp_043050_ymnt, Sp_043160_hyyi, Sp_044490_tkyx, Sp_044630_gaqy,
Sp_044980_qdus, Sp_045880_dwho, Sp_046230_xmrr, Sp_046390_eyoo, Sp_046990_ptzf, Sp_047060_ywid, Sp_048080_tdss, Sp_048810_fgge, Sp_050250_gouu, Sp_050491z1831, Sp_050620_tpkp, Sp_051110_ntqu, Sp_051560_nuxh, Sp_051840_gnna, Sp_051920_gmcc, Sp_052161z1895, Sp_052440_gasq, Sp_053050_hrne, Sp_053350_uoue, Sp_055170_djnm, Sp_055171z1999, Sp_055980_hhrr, Sp_056301z2027, Sp_057240_hpeq, Sp_057270_jteo,
Sp_058331z2114, Sp_058360_fokh, Sp_059721z2160, Sp_060380_arsd, Sp_060580_qrgo, Sp_060750_hhiy, Sp_061770_jizw, Sp_062120_gnpd, Sp_062860_sxat, Sp_062910_myrq, Sp_064440_xhun, Sp_064580_nfhh, Sp_064800_ekcp, Sp_066530_yaex, Sp_067060_mwei, Sp_067090_ofna, Sp_067210_fxpd, Sp_067430_snsg, Sp_067680_pfkf, Sp_067970_yapu, Sp_068070_suto, Sp_068100_txex, Sp_068320_yxur, Sp_068730_zhiq, Sp_069360_dhcc,
Sp_069760_trmk, Sp_069800_ofqf, Sp_070280_oihy, Sp_070650_qxaa, Sp_071390_ugwc, Sp_071581z2494, Sp_071670_wpty, Sp_071800_yumq, Sp_072290_ehhq, Sp_072500_eupa, Sp_073100_mtog, Sp_074840_ehxk, Sp_075210_mcum, Sp_075801z2665, Sp_075990_rmxu, Sp_076160_hiqr, Sp_076460_rjmc, Sp_076650_dsrz, Sp_076890_tmws, Sp_077230_iptq, Sp_078010_dpow, Sp_078260_mmny, Sp_078330_xsfj, Sp_079631z2763, Sp_079640_ygyx,
Sp_080040_cqxw, Sp_081640_iduk, Sp_082010_jsys, Sp_082020_musr, Sp_082900_fkta, Sp_083970_hthw, Sp_084060_yiuy, Sp_084451z2993, Sp_085550_jxdn, Sp_085650_yrzx, Sp_085900_tyfw, Sp_086720_jmtc, Sp_087260_syot, Sp_087270_qicw, Sp_087310_dfeh, Sp_088370_mfhx, Sp_090470_effr, Sp_090680_icpf, Sp_091050_woij, Sp_092040_iytc, Sp_092050_yuwu, Sp_092810_xzom, Sp_092960_pyfm, Sp_093090_ycwu, Sp_093640_epft,
Sp_096350_ryko, Sp_096591z3455, Sp_096600_diuo, Sp_097040_pdrw, Sp_097070_rdut, Sp_098470_tkmf, Sp_100090_nptc, Sp_100190_jdem, Sp_100640_uzai, Sp_100750_wpda, Sp_101150_dkim, Sp_101580_jzsj, Sp_102961z3733, Sp_103450_xaya, Sp_104070_jaja, Sp_104100_dxkn, Sp_104810_mokj, Sp_104980_ortd, Sp_105710_oedf, Sp_106590_ftjm, Sp_106930_iuyi, Sp_107000_esjo, Sp_107680_ctwu, Sp_107851z3971, Sp_108120_yrqd,
Sp_108770_muai, Sp_108800_ffzn, Sp_108920_njaw, Sp_110060_deax, Sp_110690_skox, Sp_110700_ijto, Sp_111070_gdwh, Sp_113011z4290, Sp_114930_fdee, Sp_116541z4437, Sp_117160_pete, Sp_117290_snrf, Sp_117590_exud, Sp_118340_wapr, Sp_118461z4512, Sp_118530_fefy, Sp_118620_ipyp, Sp_119041z4522, Sp_119590_jzqz, Sp_119961z4564, Sp_120260_nphg, Sp_120370_rkmx, Sp_120940_tnkd, Sp_121110_dmmz, Sp_121380_qfgc,
Sp_121460_jegf, Sp_121510_wtea, Sp_121840_fzwd, Sp_122070_ecfu, Sp_122330_tsdg, Sp_122600_ypnd, Sp_122980_iqdp, Sp_123860_woyu, Sp_124051z4701, Sp_124461z4713, Sp_124470_tihn, Sp_124910_zxnq, Sp_125400_wdim, Sp_125601z4757, Sp_125650_aiya, Sp_126080_umuc, Sp_127990_quxm, Sp_128361z4877, Sp_128520_ccnu, Sp_129090_uucm, Sp_129540_dyom, Sp_130930_oqcm, Sp_131300_mutr, Sp_131620_sdfc, Sp_131670_weja,
Sp_131791z5026, Sp_132020_smpt, Sp_132220_opfm, Sp_132560_fspk, Sp_135140_iurc, Sp_135310_jfmh, Sp_136430_pzot, Sp_136710_rgay, Sp_137390_mtnq, Sp_137940_diqy, Sp_139370_zzrs, Sp_139521z5335, Sp_139580_ixme, Sp_139650_ipis, Sp_140260_tsnp, Sp_140500_ryiu, Sp_140590_pcst, Sp_140830_qieh, Sp_140880_tats, Sp_140990_pemt, Sp_141851z5462, Sp_142410_ijrr, Sp_142960_trcg, Sp_143290_zuqt, Sp_144920_ycyf,
Sp_145400_cipa, Sp_145560_qwhp, Sp_145990_ocft, Sp_146840_wphg, Sp_148930_mauq, Sp_148940_zkrh, Sp_149600_qugj, Sp_150241z5903, Sp_150600_jies, Sp_152500_apue, Sp_153020_aysj, Sp_153120_dtzj, Sp_153290_xpyy, Sp_153841z6075, Sp_154840_sads, Sp_155410_xskn, Sp_157250_jemf, Sp_157950_uaac, Sp_158260_wkku, Sp_158351z6441, Sp_158440_eusz, Sp_158580_qzjy, Sp_158790_piut, Sp_158811z6507, Sp_159250_jzne,
Sp_159470_supg, Sp_159740_gkuq, Sp_159901z6566, Sp_160360_jagy, Sp_160520_fzga, Sp_161070_ymaw, Sp_161651z6664, Sp_161900_fjhh, Sp_162231z6690, Sp_162300_juuw, Sp_162870_qkuu, Sp_163480_qfmr, Sp_163510_cxos, Sp_163950_pnsn, Sp_165740_dmff, Sp_165760_owoi, Sp_166701z7280, Sp_167020_tndi, Sp_167640_jero, Sp_168150_xqzq, Sp_168640_mzox, Sp_171590_apdj, Sp_172390_jpsd, Sp_172710_fqon, Sp_173001z7753,
Sp_173570_gqya, Sp_173571z7791, Sp_174720_dzho, Sp_174810_cpww, Sp_174981z7940, Sp_175100_qmuw, Sp_175500_rcpm, Sp_176790_qkdf, Sp_177210_cfrw, Sp_178860_kdta, Sp_179070_gyzn, Sp_179090_dofh, Sp_179870_fxnp, Sp_180360_rqpk, Sp_180910_jdic, Sp_180980_ztnk, Sp_181620_jjwp, Sp_182060_kjya, Sp_182490_gyet, Sp_182740_jzhq, Sp_183400_uoon, Sp_183870_rmkj, Sp_184430_zdzy, Sp_184480_rqru, Sp_184611z8919,
Sp_186080_dnjw, Sp_186681z9082, Sp_186701z9085, Sp_187000_adew, Sp_187200_zfmf, Sp_187930_jpsh, Sp_188640_waiu, Sp_189060_mfem, Sp_189160_oepg, Sp_189780_nsyc, Sp_189950_eitc, Sp_190211z9571, Sp_190250_mnos, Sp_191870_skch, Sp_192461z9836, Sp_192461z9837, Sp_192890_eidj, Sp_193100_dzum, Sp_193290_ccea, Sp_194990_zjfn, Sp_195490_sjjc, Sp_195511z10212, Sp_196550_gcuk, Sp_196970_rjcr, Sp_197531z10514,
Sp_197531z10515, Sp_199190_hzce, Sp_199670_azme, Sp_199760_mdnf, Sp_199930_fefm, Sp_200500_dzto, Sp_200580_mqsn, Sp_200830_mmxh, Sp_200911z11040, Sp_201960_qkas, Sp_202321z11179, Sp_202321z11193, Sp_202361z11203, Sp_202370_qord, Sp_202890_tjst, Sp_202940_uode, Sp_203011z11479, Sp_203171z11531, Sp_203311z11539, Sp_203840_xtfr, Sp_203931z11654, Sp_204040_aicp, Sp_205500_koma, Sp_206350_jczi, Sp_206370_qniy,
Sp_206721z12096, Sp_207681z12220, Sp_207831z12435, Sp_208031z12503, Sp_208051z12709, Sp_208071z12793, Sp_208141z12942, Sp_208151z12976, Sp_208191z13128, Sp_208231z13393, Sp_208231z13394, Sp_208491z14158, Sp_208501z14216, Sp_208501z14217, Sp_208521z14231, Sp_208571z14337, Sp_208571z14346, Sp_208571z14347, Sp_208571z14419, Sp_208591z14477, Sp_208591z14529, Sp_208640_rmiz, Sp_208691z14725, Sp_208691z14726, Sp_208781z14923,
Sp_208781z14924, Sp_208781z15061, Sp_208951z15450, Sp_209021z15597, Sp_209071z15713, Sp_209081z15730, Sp_209091z15746, Sp_209101z15787, Sp_209121z15797, Sp_209121z15798, Sp_209231z15942, Sp_209261z16016, Sp_209261z16026, Sp_209341z16166, Sp_209631z16420, Sp_209721z16509, Sp_210271z16878, Sp_210291z16921, Sp_210310_jmun, Sp_210401z17018, Sp_210460_mmhk, Sp_210750_gpgi, Sp_211170_ftmw, Sp_211241z17414, Sp_211441z17542,
Sp_211501z17563, Sp_211611z17630, Sp_212670_ofcp, Sp_213300_aacy, Sp_215620_odzp, Sp_215650_wmmu, Sp_215871z18557, Sp_215940_ngsq, Sp_216140_dqyh, Sp_216351z18591, Sp_216541z18605, Sp_216541z18606, Sp_216930_npzp
